Organism: Phyllostachys edulis
Source: MapMan bin assignment (PLAZA 5.0)

Handover factor (1):
PH02Gene39690

Stromal sorting factor (4):
PH02Gene04807, PH02Gene13300, PH02Gene21736, PH02Gene34568

SRP43-SRP54 transit complex (5):
PH02Gene00826, PH02Gene26007, PH02Gene26008, PH02Gene34261, PH02Gene37782

Receptor (1):
PH02Gene29996

Insertase (4):
PH02Gene08360 PH02Gene08858 PH02Gene28774 PH02Gene47318

MapMan bin: Protein translocation > chloroplast > thylakoid membrane SRP insertion system
Identifier: 23.1.7
Parent bin: Protein translocation > chloroplast
Child terms with annotated genes: Protein translocation > chloroplast > thylakoid membrane SRP insertion system > TIC-to-SRP handover factor (LTD) (1); Protein translocation > chloroplast > thylakoid membrane SRP insertion system > stromal sorting factor (STIC2) (4); Protein translocation > chloroplast > thylakoid membrane SRP insertion system > SRP43-SRP54 transit complex (5); Protein translocation > chloroplast > thylakoid membrane SRP insertion system > SRP receptor protein (cpFtsY) (1); Protein translocation > chloroplast > thylakoid membrane SRP insertion system > membrane insertase (ALB3/ALB4) (4)
